Hypericibacter-adhaerens (paromita98/RECONSTRUCTION-OF-GENOME-SCALE-METABOLIC-MODEL): glyoxylate assimilation
Organism: Hypericibacter adhaerens
15 reactions and 15 genes.

- H+ + H2CO3 <-> H2O + CO2 in the cytosol. carbonate hydro-lyase (carbon-dioxide-forming) (EC 4.2.1.1), encoded by NZ_CP042582_1_2606575_2605394 and NZ_CP042582_1_2612794_2611769 and NZ_CP042582_1_2618575_2617184. KEGG R00132, R10092; MetaNetX MNXR100482.
- Malyl-CoA <-> Glyoxalate + Acetyl-CoA in the cytosol. (3S)-3-carboxy-3-hydroxypropanoyl-CoA glyoxylate-lyase (acetyl-CoA-forming) (EC 4.1.3.24), encoded by NZ_CP042582_1_4748256_4747288 or NZ_CP042582_1_5109693_5108776. KEGG R00473; MetaNetX MNXR106546.
- L-Citramalyl-CoA <-> H+ + Pyruvate + Acetyl-CoA in the cytosol. (3S)-citramalyl-CoA pyruvate-lyase (acetyl-CoA-forming) (EC 4.1.3.25), encoded by NZ_CP042582_1_4748256_4747288 or NZ_CP042582_1_5109693_5108776. KEGG R00237; MetaNetX MNXR106437.
- Acetyl-CoA + carboxybiotin -> Malonyl-CoA + BIOT in the cytosol. Acetyl-CoA carbon-dioxide ligase (EC 2.1.3.15), encoded by NZ_CP042582_1_224956_224120 and NZ_CP042582_1_4733786_4732839.
- NADP + CoA + 3-Oxopropanoate <-> H+ + NADPH + Malonyl-CoA in the cytosol. 3-oxopropanoate:NADP+ oxidoreductase (CoA-malonylating) (EC 1.2.1.18), encoded by NZ_CP042582_1_1453642_1452203. KEGG R00740; MetaNetX MNXR106663.
- Acetyl-CoA + Carboxybiotin-carboxyl-carrier protein -> Malonyl-CoA + Holo-[carboxylase] in the cytosol. Acetyl-CoA:carbon-dioxide ligase (ADP-forming) (EC 2.1.3.15), encoded by NZ_CP042582_1_224956_224120 and NZ_CP042582_1_4733786_4732839. KEGG R04386; MetaNetX MNXR95220.
- ATP + H2CO3 + Holo-[carboxylase] -> Phosphate + H+ + ADP + Carboxybiotin-carboxyl-carrier protein in the cytosol. biotin-carboxyl-carrier-protein:carbon-dioxide ligase (ADP-forming) (EC 6.3.4.14), encoded by NZ_CP042582_1_1609267_1607930 or NZ_CP042582_1_2112442_2114421 or NZ_CP042582_1_742638_741307. KEGG R04385; MetaNetX MNXR96330.
- H+ + Glyoxalate + Propionyl-CoA <-> L-erythro-3-Methylmalyl-CoA in the cytosol. L-erythro-3-Methylmalyl-CoA glyoxylate-lyase (propanoyl-CoA-forming) (EC 4.1.3.24), encoded by NZ_CP042582_1_4748256_4747288 or NZ_CP042582_1_5109693_5108776. KEGG R00934; MetaNetX MNXR106758.
- L-erythro-3-Methylmalyl-CoA <-> H2O + Mesaconyl-CoA in the cytosol. rxn03440 (EC 4.2.1.148), encoded by NZ_CP042582_1_5251411_5250371. KEGG R05076; MetaNetX MNXR109302.
- Mesaconyl-CoA <-> H+ + (E)-3-carboxybut-2-enoyl-CoA in the cytosol. mesaconyl-CoA C1,C4-CoA-mutase (EC 5.4.1.3), encoded by NZ_CP042582_1_5117964_5116759.
- H2O + H+ + (E)-3-carboxybut-2-enoyl-CoA <-> L-Citramalyl-CoA in the cytosol. (3S)-citramalyl-CoA hydro-lyase (mesaconyl-C4-CoA-forming) (EC 4.2.1.153), no gene assigned.
- H+ + NADPH + 3-Oxopropanoate -> NADP + Hydracrylic acid in the cytosol. 3-hydroxypropionate:NADP+ oxidoreductase (EC 1.1.1.298), no gene assigned.
- ATP + CoA + Hydracrylic acid -> PPi + AMP + 3-Hydroxypropanoyl-CoA in the cytosol. 3-hydroxypropionate:CoA ligase (AMP-forming) (EC 6.2.1.36), no gene assigned.
- 3-Hydroxypropanoyl-CoA <-> H2O + Acrylyl-CoA in the cytosol. 3-Hydroxypropionyl-CoA hydro-lyase (EC 4.2.1.17), encoded by NZ_CP042582_1_5863069_5863842. KEGG R03045; MetaNetX MNXR100691.
- NADPH + Acrylyl-CoA -> NADP + Propionyl-CoA in the cytosol. propanoyl-CoA:NADP+ 2-oxidoreductase (EC 1.3.1.84), encoded by NZ_CP042582_1_4173093_4172146. KEGG R00919; MetaNetX MNXR102415.

Genes: NZ_CP042582_1_2606575_2605394, NZ_CP042582_1_2612794_2611769, NZ_CP042582_1_2618575_2617184, NZ_CP042582_1_4748256_4747288, NZ_CP042582_1_5109693_5108776, NZ_CP042582_1_1453642_1452203, NZ_CP042582_1_4173093_4172146, NZ_CP042582_1_5863069_5863842, NZ_CP042582_1_5251411_5250371, NZ_CP042582_1_224956_224120, NZ_CP042582_1_4733786_4732839, NZ_CP042582_1_1609267_1607930, NZ_CP042582_1_2112442_2114421, NZ_CP042582_1_742638_741307, NZ_CP042582_1_5117964_5116759